Pathway: D-Amino acid metabolism - Helicobacter pullorum
KEGG pathway hpul00470
Organism: Helicobacter pullorum (Prokaryotes > Bacteria > Campylobacterota > Helicobacter)
Projected from a reference pathway through KEGG orthologs, so not all of it need apply to this organism.
Only part of this genome's gene assignments is listed here.
Class: Metabolism > Metabolism of other amino acids

Reactions:
  D-Alanine => D-Alanyl-D-alanine. ATP + 2 D-Alanine <=> ADP + Orthophosphate + D-Alanyl-D-alanine (R01150, EC 6.3.2.4). Catalysed by D-alanine-D-alanine ligase: ddl (NCTC13154_01312).
  D-Glutamine => D-Glutamate. D-Glutamine + H2O <=> D-Glutamate + Ammonia (R01579, EC 3.5.1.2). Catalysed by phosphoribosylformylglycinamidine synthase subunit PurQ / glutaminase: purQ (NCTC13154_01595).
  D-Glutamate => UDP-N-acetylmuramoyl-L-alanyl-D-glutamate. ATP + UDP-N-acetylmuramoyl-L-alanine + D-Glutamate <=> ADP + Orthophosphate + UDP-N-acetylmuramoyl-L-alanyl-D-glutamate (R02783, EC 6.3.2.9). Catalysed by UDP-N-acetylmuramoylalanine--D-glutamate ligase: murD (NCTC13154_00609).
  L-Glutamate <=> D-Glutamate (R00260, EC 5.1.1.3). Catalysed by glutamate racemase: murI (NCTC13154_00937).
  LL-2,6-Diaminoheptanedioate <=> meso-2,6-Diaminoheptanedioate (R02735, EC 5.1.1.7). Catalysed by diaminopimelate epimerase: dapF (NCTC13154_01256).
  meso-2,6-Diaminoheptanedioate => L-Lysine. meso-2,6-Diaminoheptanedioate <=> L-Lysine + CO2 (R00451, EC 4.1.1.20). Catalysed by diaminopimelate decarboxylase: lysA (NCTC13154_00715).
